110505.10 (emmamglass/ProbioticsAndWomensHealth): Selenocompound metabolism
Organism: Mycobacterium heckeshornense
7 reactions and 25 genes.
The model file names no subsystems; reactions are grouped by the subsystem or pathway that their identifiers have in BiGG, VMH, KEGG or MetaCyc, so a group may be only a fragment of its pathway.
Gene identifiers with a prefix, such as rpd:RPD_1153, appear to be sequence matches in KEGG and can belong to other species.

reaction | equation | compartment | EC | gene rule | PMID
ATP:selenate adenylyltransferase | Selenate + ATP <-> PPi + Adenylylselenate | cytosol | 2.7.7.4 | rpd:RPD_1153 or star:G3545_22785 or mno:Mnod_1799 or gak:X907_0578 or nmv:NITMOv2_0338 or rpe:RPE_1761 or mxe:MYXE_44270 or mxe:MYXE_16040 or mxe:MYXE_44260 or mnv:MNVI_04130 or dex:HWD60_19045 | -
Hydrogen selenide:NADP+ oxidoreductase | 3 NADPH + 4 H+ + Selenite <-> 3 H2O + 3 NADP + Selenide | cytosol | 1.8.1.-, 1.8.1.9 | mxe:MYXE_28560 or buq:AC233_08450 or ffa:FFWV33_10370 or nad:NCTC11293_04798 or mauu:NCTC10437_03774 or myn:MyAD_13165 or mxe:MYXE_48880 | -
Selenide,Water Dikinase | H2O + ATP + Selenide <-> Selenophosphate + Phosphate + AMP + H+ | cytosol | 2.7.9.3 | mict:FIU95_18300 | -
methaneselenol:NADP+ oxidoreductase | Methylselenic acid + 2 NADPH + 3 H+ <-> Methaneselenol + 2 H2O + 2 NADP | cytosol | 1.8.1.9 | mxe:MYXE_28560 or buq:AC233_08450 or ffa:FFWV33_10370 or nad:NCTC11293_04798 or mauu:NCTC10437_03774 or myn:MyAD_13165 or mxe:MYXE_48880 | -
O-phosphorylhomoserine phosphate-lyase (adding selenocysteine) | O-Phosphorylhomoserine + Selenocysteine <-> Phosphate + Selenocystathionine | cytosol | 2.5.1.48 | mxe:MYXE_13740 | -
Selenocystathionine L-homocysteine-lyase (deaminating) | H2O + Selenocystathionine <-> NH3 + Pyruvate + Selenohomocysteine | cytosol | 4.4.1.8 | tta:Theth_1508 or mxe:MYXE_15800 | -
5-methyltetrahydropteroyltri-L-glutamate:L-selenohomocysteine Se-methyltransferase | 5-Methyltetrahydropteroyltri-L-glutamate + Selenohomocysteine <-> Tetrahydropteroyltri-L-glutamate + Selenomethionine | cytosol | 2.1.1.13, 2.1.1.14 | mxe:MYXE_23000 or daa:AKL17_2636 or mxe:MYXE_14490 | -